AMP biosynthesis via salvage pathway in Zygosaccharomyces mellis

Class: Purine metabolism. Proteins placed by automatic annotation (unreviewed entries).

Sub-pathway: AMP from adenine
Step 1 of 1: adenine phosphoribosyltransferase (EC 2.4.2.7). Genes: APT1 (ZYGM_003694, A0A4C2E579)
  AMP + diphosphate = 5-phospho-alpha-D-ribose 1-diphosphate + adenine [RHEA:16609]

Sub-pathway: AMP from adenosine
Step 1 of 1: adenosine kinase (EC 2.7.1.20). Genes: ADO1 (ZYGM_002338, A0A4C2E7S6)
  adenosine + ATP = AMP + ADP + H(+) [RHEA:20824]
